Gluconeogenesis in Coilia nasus

Class: Carbohydrate biosynthesis. Proteins placed by automatic annotation (unreviewed entries).

Member: phosphoenolpyruvate carboxykinase (GTP) (EC 4.1.1.32). Genes: A0A1X9IEI7
  oxaloacetate + GTP = phosphoenolpyruvate + GDP + CO2 [RHEA:10388]
  L-seryl-[protein] + GTP = O-phospho-L-seryl-[protein] + GDP + H(+) [RHEA:64020]
Other members. Genes: A0A1X9IEI6
